A KEGG organism pathway
Organism: Methyloversatilis sp. RAC08 (Prokaryotes > Bacteria > Betaproteobacteria > Methyloversatilis)
Derived from the reference map by orthology, which does not show that the pathway is active here.

Reaction sequence 1 (genes listed for only part of it)
(1) Sulfur-carrier protein => Adenylyl-[sulfur-carrier protein]. Reaction R07459. No gene is listed for this step.
(2) Adenylyl-[sulfur-carrier protein] => Thiocarboxy-[sulfur-carrier protein]. Reaction R07461. No gene is listed for this step.
(3) New starting compound: L-Tyrosine => Iminoglycine. Reaction R10246. No gene is listed for this step.
(4) 1-Deoxy-D-xylulose 5-phosphate + Iminoglycine + Thiocarboxy-[sulfur-carrier protein] => 2-[(2R,5Z)-2-Carboxy-4-methylthiazol-5(2H)-ylidene]ethyl phosphate. 1-Deoxy-D-xylulose 5-phosphate + Iminoglycine + Thiocarboxy-[sulfur-carrier protein] <=> 2-[(2R,5Z)-2-Carboxy-4-methylthiazol-5(2H)-ylidene]ethyl phosphate + Sulfur-carrier protein + 2 H2O (R10247, EC 2.8.1.10). Catalysed by thiazole synthase: BSY238_1328, BSY238_1402.
(5) 2-[(2R,5Z)-2-Carboxy-4-methylthiazol-5(2H)-ylidene]ethyl phosphate => 2-(2-Carboxy-4-methylthiazol-5-yl)ethyl phosphate. Reaction R09977. No gene is listed for this step.
(6) New starting compound: Aminoimidazole ribotide => 4-Amino-2-methyl-5-(phosphooxymethyl)pyrimidine. Aminoimidazole ribotide + S-Adenosyl-L-methionine <=> 4-Amino-2-methyl-5-(phosphooxymethyl)pyrimidine + 5'-Deoxyadenosine + L-Methionine + Formate + CO (R03472, EC 4.1.99.17). Catalysed by phosphomethylpyrimidine synthase: thiC (BSY238_1342), thiC (BSY238_2217).
(7) 4-Amino-2-methyl-5-(phosphooxymethyl)pyrimidine => 4-Amino-5-hydroxymethyl-2-methylpyrimidine diphosphate. ATP + 4-Amino-2-methyl-5-(phosphooxymethyl)pyrimidine <=> ADP + 4-Amino-5-hydroxymethyl-2-methylpyrimidine diphosphate (R04509, EC 2.7.4.7). Catalysed by hydroxymethylpyrimidine/phosphomethylpyrimidine kinase: BSY238_1700.
(8) 4-Amino-5-hydroxymethyl-2-methylpyrimidine diphosphate + 2-(2-Carboxy-4-methylthiazol-5-yl)ethyl phosphate => Thiamin monophosphate. 4-Amino-5-hydroxymethyl-2-methylpyrimidine diphosphate + 2-(2-Carboxy-4-methylthiazol-5-yl)ethyl phosphate <=> Thiamin monophosphate + Diphosphate + CO2 (R10712, EC 2.5.1.3). Catalysed by thiamine-phosphate pyrophosphorylase: thiE (BSY238_1699).
(9) Thiamin monophosphate => Thiamin diphosphate. ATP + Thiamin monophosphate <=> ADP + Thiamin diphosphate (R00617, EC 2.7.4.16). Catalysed by thiamine-monophosphate kinase: thiL (BSY238_1623).

Reaction sequence 2 (genes listed for only part of it)
(1) 5-(2-Hydroxyethyl)-4-methylthiazole => 4-Methyl-5-(2-phosphooxyethyl)thiazole. Reaction R04448. No gene is listed for this step.
(2) New starting compound: 4-Amino-5-hydroxymethyl-2-methylpyrimidine => 4-Amino-2-methyl-5-(phosphooxymethyl)pyrimidine. ATP + 4-Amino-5-hydroxymethyl-2-methylpyrimidine <=> ADP + 4-Amino-2-methyl-5-(phosphooxymethyl)pyrimidine (R03471, EC 2.7.1.49). Catalysed by hydroxymethylpyrimidine/phosphomethylpyrimidine kinase: BSY238_1700.
(3) 4-Amino-2-methyl-5-(phosphooxymethyl)pyrimidine => 4-Amino-5-hydroxymethyl-2-methylpyrimidine diphosphate. Reaction R04509 (BSY238_1700), as in step 7 of reaction sequence 1.
(4) 4-Amino-5-hydroxymethyl-2-methylpyrimidine diphosphate + 4-Methyl-5-(2-phosphooxyethyl)thiazole => Thiamin monophosphate. 4-Amino-5-hydroxymethyl-2-methylpyrimidine diphosphate + 4-Methyl-5-(2-phosphooxyethyl)thiazole <=> Diphosphate + Thiamin monophosphate (R03223, EC 2.5.1.3). Catalysed by thiamine-phosphate pyrophosphorylase: thiE.

Further reactions
  Thiamin monophosphate => Thiamine. Thiamin monophosphate + H2O <=> Thiamine + Orthophosphate (R02135, EC 3.1.3.100). Catalysed by ribosome biogenesis GTPase / thiamine phosphate phosphatase: rsgA (BSY238_2983).
  Thiamin diphosphate => Thiamin monophosphate. Thiamin diphosphate + H2O <=> Thiamin monophosphate + Orthophosphate (R00615, EC 3.6.1.-). Catalysed by ribosome biogenesis GTPase / thiamine phosphate phosphatase: rsgA.
  Thiamin diphosphate => Thiamin triphosphate. Thiamin diphosphate + ADP <=> Thiamin triphosphate + AMP (R11319, EC 2.7.4.3). Catalysed by adenylate kinase: BSY238_3347.
  D-Glyceraldehyde 3-phosphate + Pyruvate => 1-Deoxy-D-xylulose 5-phosphate. Pyruvate + D-Glyceraldehyde 3-phosphate <=> 1-Deoxy-D-xylulose 5-phosphate + CO2 (R05636, EC 2.2.1.7). Catalysed by 1-deoxy-D-xylulose-5-phosphate synthase: dxs (BSY238_2596).
  [Enzyme]-cysteine + L-Cysteine => [Enzyme]-S-sulfanylcysteine. [Enzyme]-cysteine + L-Cysteine <=> [Enzyme]-S-sulfanylcysteine + L-Alanine (R07460, EC 2.8.1.7). Catalysed by cysteine desulfurase: iscS (BSY238_1190), BSY238_1208, iscS (BSY238_277), BSY238_278.

Name of this pathway: Thiamine metabolism - Methyloversatilis sp. RAC08
KEGG pathway metr00730
Class: Metabolism > Metabolism of cofactors and vitamins
